FMN biosynthesis in Oceanobacillus oncorhynchi

Class: Cofactor biosynthesis. Proteins placed by automatic annotation (unreviewed entries).

Sub-pathway: FMN from riboflavin (ATP route)
Step 1 of 1: riboflavin kinase (EC 2.7.1.26); FAD synthase (EC 2.7.7.2). Genes: ribF (BN997_04202, A0A0A1MMF7)
  riboflavin + ATP = FMN + ADP + H(+) [RHEA:14357]
  FMN + ATP + H(+) = FAD + diphosphate [RHEA:17237]
